RHO GTPases Activate WASPs and WAVEs

Organism: Bos taurus
Source: Reactome R-BTA-5663213

Inferred computationally, by protein orthology, from the curated human pathway; names of forms and residue numbers follow that pathway's proteins.

Evidence (PubMed): 24969695

Part of: RHO GTPase Effectors

Steps, following the curated links (steps without a link are placed after those that make their inputs):

Reaction 1: (WASPs, WAVE):G-actin:ARP2/3 binds F-actin
Equation: WAVE2, WASP, N-WASP:ARP2/3 complex:G-actin + F-actin → Mother filament:branching complex
Takes place in: cytosol
Where:
  WAVE2, WASP, N-WASP:ARP2/3 complex:G-actin = complex of ARP2/3 complex (ATP bound), WAVE2, WASP, N-WASP, G-actin
  ARP2/3 complex (ATP bound) = complex of ARPC1B, ARPC3, ARPC5, ACTR2:ATP, ARPC2, ARPC1A, ARPC4, ACTR3:ATP
  ACTR2:ATP = complex of ARP2 (ACTR2), ATP
  ACTR3:ATP = complex of ATP, ARP3 (ACTR3)
  WAVE2, WASP, N-WASP = any of CDC42:GTP:p-Y-WASP/p-Y-WASL:WIP:SH3 proteins, p-Y,S,T-WRC:IRSp53/58:RAC1:GTP:PIP3, p-Y-WRC:IRSp53/58:RAC1:GTP:PIP3
  CDC42:GTP:p-Y-WASP/p-Y-WASL:WIP:SH3 proteins = complex of SH3 domain proteins, phospho-WASL, Ghost homologue of WIP family proteins, PIP2, CDC42:GTP
  SH3 domain proteins = any of GRB2-1, NCK1, NCKIPSD
  phospho-WASL: with O4'-phospho-L-tyrosine at 256
  PIP2 = 1-phosphatidyl-1D-myo-inositol 4,5-bisphosphate(5-)
  CDC42:GTP = complex of GTP, CDC42
  p-Y,S,T-WRC:IRSp53/58:RAC1:GTP:PIP3 = complex of p-Y,S,T-WRC, PIP3, RAC1:GTP, BAIAP2
  p-Y,S,T-WRC = complex of A0A3Q1M7W5, p-ABI, p-Y,S,T-WAVE, NCKAP1L, CYFIP1,CYFIP2, BRK1
  p-ABI = any of p-5S-ABI1 homologue A0A3Q1MQK6, p-4S-ABI2
  p-5S-ABI1 homologue A0A3Q1MQK6: with O-phospho-L-serine at 183, O-phospho-L-serine at 216, O-phospho-L-serine at 225, O-phospho-L-serine at 392, O-phospho-L-serine at 410
  p-4S-ABI2: with O-phospho-L-serine at 183, O-phospho-L-serine at 216, O-phospho-L-serine at 227, O-phospho-L-serine at 416
  p-Y,S,T-WAVE = any of phospho-WASF2 {O-phospho-L-serine at 343, O-phospho-L-threonine at 346, O4'-phospho-L-tyrosine at 150}, phospho-WASF1 {O4'-phospho-L-tyrosine at 151, O-phospho-L-serine, O-phospho-L-threonine}, phospho-WASF3 {O4'-phospho-L-tyrosine at 151, O-phospho-L-serine, O-phospho-L-threonine}
  CYFIP1,CYFIP2 = any of CYFIP1, CYFIP2
  PIP3 = 1-phosphatidyl-1D-myo-inositol 3,4,5-trisphosphate(7-)
  RAC1:GTP = complex of GTP, Ghost homologue of RAC1
  p-Y-WRC:IRSp53/58:RAC1:GTP:PIP3 = complex of p-Y-WRC, PIP3, RAC1:GTP, BAIAP2
  p-Y-WRC = complex of A0A3Q1M7W5, NCKAP1L, CYFIP1,CYFIP2, BRK1, ABI, p-Y-WAVE
  ABI = any of A0A3Q1MQK6, ABI2
  p-Y-WAVE = any of phospho-WASF2 {O4'-phospho-L-tyrosine at 150}, phospho-WASF1 {O4'-phospho-L-tyrosine at 151}, phospho-WASF3 {O4'-phospho-L-tyrosine at 151}
  G-actin = complex of actin, ATP
  actin = any of ACTG1, ACTB
  Mother filament:branching complex = complex of WAVE2, WASP, N-WASP:ARP2/3 complex:G-actin, F-actin
Evidence (PubMed): 16262445, 21093244, 18391171, 15040784, 10878802, 10801131, 11741539, 11231582, 12743368, 9600938, 17477841
Leads to: step 2

Reaction 2: Detachment of WASP/WAVE
Equation: Mother filament:branching complex → WAVE2, WASP, N-WASP + Mother filament:ARP2/3:actin:ADP
Takes place in: cytosol
Where:
  Mother filament:ARP2/3:actin:ADP = complex of ARP2/3 complex (ATP bound), F-actin, Actin:ADP
  Actin:ADP = complex of actin, ADP
Evidence (PubMed): 16880808, 12743368
Leads to: step 3

Reaction 3: Branching and elongation of mother and daughter filaments
Equation: Mother filament:ARP2/3:actin:ADP + 3 G-actin → Mother filament:branching complex:daughter filament
Takes place in: cytosol
Where:
  Mother filament:branching complex:daughter filament = complex of ARP2/3 complex (ATP bound), 2 F-actin
Evidence (PubMed): 18391171, 15040784
Leads on, in another pathway, to: Extension of pseudopodia by myosin-X in a PI3K dependent manner (in Regulation of actin dynamics for phagocytic cup formation)

Reaction 4: ABL phosphorylates WAVEs
Equation: WRC:IRSp53/58:RAC1:GTP:PIP3 [plasma membrane] + 3 ATP [cytosol] → 3 ADP [cytosol] + p-Y-WRC:IRSp53/58:RAC1:GTP:PIP3 [plasma membrane]
Catalysed by: ABL1 [cytosol], protein tyrosine kinase activity (EC 2.7.10.2)
Where:
  WRC:IRSp53/58:RAC1:GTP:PIP3 = complex of PIP3, RAC1:GTP, BAIAP2, WAVE Regulatory Complex
  WAVE Regulatory Complex = complex of A0A3Q1M7W5, NCKAP1L, CYFIP1,CYFIP2, BRK1, ABI, WAVEs
  WAVEs = any of WASF2, WASF1, WASF3
Evidence (PubMed): 21107423, 15657136
Leads to: step 5

Reaction 5: p-ERK phosphorylates WAVEs and ABI
Equation: 8 ATP [cytosol] + p-Y-WRC:IRSp53/58:RAC1:GTP:PIP3 [plasma membrane] → 8 ADP [cytosol] + p-Y,S,T-WRC:IRSp53/58:RAC1:GTP:PIP3 [cytosol]
Catalysed by: p-ERK dimer [cytosol], protein serine/threonine kinase activity (EC 2.7.11.-)
Where:
  p-ERK dimer = any of p-T202, Y204 MAPK3 dimer, p-T185,Y187 MAPK1 dimer
  p-T202, Y204 MAPK3 dimer = complex of 2 p-T202,Y204-MAPK3
  p-T202,Y204-MAPK3: with O-phospho-L-threonine at 202, O4'-phospho-L-tyrosine at 204
  p-T185,Y187 MAPK1 dimer = complex of 2 p-T185,Y187-MAPK1
  p-T185,Y187-MAPK1: with O-phospho-L-threonine at 185, O4'-phospho-L-tyrosine at 187
Evidence (PubMed): 21419341, 17202194, 21107423, 15657136

Reaction 6: Src phosphorylate WASP,N-WASP
Equation: CDC42:GTP:WASP/N-WASP:WIP:SH3 proteins [plasma membrane] + 2 ATP [cytosol] → 2 ADP [cytosol] + CDC42:GTP:p-Y-WASP/p-Y-WASL:WIP:SH3 proteins [plasma membrane]
Catalysed by: Src-kinases [cytosol], protein tyrosine kinase activity (EC 2.7.10.2)
Where:
  CDC42:GTP:WASP/N-WASP:WIP:SH3 proteins = complex of WASL, SH3 domain proteins, Ghost homologue of WIP family proteins, PIP2, CDC42:GTP
  Src-kinases = any of A0A3Q1MAA1, BTK
Evidence (PubMed): 17183359, 12235133, 14676198

Genes (31): A0A3Q1M7W5, A0A3Q1MAA1, A0A3Q1MQK6, ABI2, ABL1, ACTB, ACTG1, ACTR2, ACTR3, ARPC1A, ARPC1B, ARPC2, ARPC3, ARPC4, ARPC5, BAIAP2, BRK1, BTK, CDC42, CYFIP1, CYFIP2, GRB2, MAPK1, MAPK3, NCK1, NCKAP1L, NCKIPSD, WASF1, WASF2, WASF3, WASL